Organism: Brevundimonas aurantiaca. Proteins placed by automatic annotation (unreviewed entries).

Sub-pathway: L-seryl-tRNA(Sec) from L-serine and tRNA(Sec)
Step 1 of 1: serine--tRNA ligase (EC 6.1.1.11). Genes: serS (GGQ93_000912, A0A7W9F7R8)
  tRNA(Ser) + L-serine + ATP = L-seryl-tRNA(Ser) + AMP + diphosphate + H(+) [RHEA:12292]
  tRNA(Sec) + L-serine + ATP = L-seryl-tRNA(Sec) + AMP + diphosphate + H(+) [RHEA:42580]

Pathway: selenocysteinyl-tRNA(Sec) biosynthesis (aminoacyl-trna biosynthesis) in Brevundimonas aurantiaca.
